EMBL GEMs Neoasaia chiangmaiensis NBRC 101099: Inorganic Ion Transport and Metabolism
Organism: Neoasaia chiangmaiensis NBRC 101099
33 reactions and 22 genes.
The model file names no subsystems; reactions are grouped by the subsystem or pathway that their identifiers have in BiGG, VMH, KEGG or MetaCyc, so a group may be only a fragment of its pathway.

1. Arsenate reductase (ASR), EC 1.20.4.1
   Arsenate + 2 Reduced glutathione => Arsenite + Oxidized glutathione + H2O  (cytosol)

2. Calcium / sodium antiporter (1:1) (CAt6pp)
   Calcium [cytosol] + Sodium [periplasm] <=> Sodium [cytosol] + Calcium [periplasm]

3. Chloride transport out via proton antiport (2:1) (periplasm) (CLt3_2pp)
   H+ [cytosol] + 2 Chloride [periplasm] => 2 Chloride [cytosol] + H+ [periplasm]
   Genes: WP_077807098.1 or WP_077807596.1

4. Cuprous Oxidase (Cu+1) (CU1Opp), EC 1.16.3
   4 Cu+ + 4 H+ + O2 => 4 Cu2+ + 2 H2O  (periplasm)
   Genes: WP_077807078.1

5. Copper transport in via permease (no H+) (CU2tpp)
   Cu2+ [periplasm] => Cu2+ [cytosol]

6. Copper (Cu+2) ABC transporter (periplasm) (CU2abcpp), EC 3.6.3.4
   ATP [cytosol] + Cu2+ [cytosol] + H2O [cytosol] => ADP [cytosol] + H+ [cytosol] + Phosphate [cytosol] + Cu2+ [periplasm]
   Genes: WP_077807081.1

7. FMNH2-dependent monooxygenase (FDMO), EC 1.14.14.5
   Reduced FMN + Isethionic acid + O2 => FMN + Glycolaldehyde + H+ + H2O + Sulfite  (cytosol)
   Genes: WP_077808231.1

8. FMNH2-dependent monooxygenase (methanesulfonate) (FDMO2), EC 1.14.14.5
   Reduced FMN + Methanesulfonate + O2 => Formaldehyde + FMN + H+ + H2O + Sulfite  (cytosol)
   Genes: WP_077808231.1

9. FMNH2-dependent monooxygenase (ethanesulfonate) (FDMO3)
   Ethanesulfonate + Reduced FMN + O2 => Acetaldehyde + FMN + H+ + H2O + Sulfite  (cytosol)
   Genes: WP_077808231.1

10. FMNH2-dependent monooxygenase (butanesulfonate) (FDMO4), EC 1.14.14.5
   Butanesulfonate + Reduced FMN + O2 => Butanal + FMN + H+ + H2O + Sulfite  (cytosol)
   Genes: WP_077808231.1

11. FMNH2-dependent monooxygenase (sulfoacetate) (FDMO6)
   Reduced FMN + O2 + Sulfoacetate => FMN + Glyoxylate + H+ + H2O + Sulfite  (cytosol)
   Genes: WP_077808231.1

12. Magnesium (+2) transport in via diffusion (MG2tpp)
   Magnesium [periplasm] => Magnesium [cytosol]
   Genes: WP_077807012.1

13. Magnesium (Mg+2) ABC transporter (ubtake, periplasm) (MG2uabcpp), EC 3.6.3.2
   ATP [cytosol] + H2O [cytosol] + Magnesium [periplasm] => ADP [cytosol] + H+ [cytosol] + Magnesium [cytosol] + Phosphate [cytosol]
   Genes: WP_077806776.1

14. Manganese (Mn+2) transport out via proton antiport (periplasm) (MN2t3pp)
   Mn2+ [cytosol] + H+ [periplasm] => H+ [cytosol] + Mn2+ [periplasm]
   Genes: WP_077807097.1 or WP_077808438.1

15. Sodium transport out via proton antiport (cytoplasm to periplasm) (NAt3pp)
   Sodium [cytosol] + H+ [periplasm] => H+ [cytosol] + Sodium [periplasm]
   Genes: WP_077805633.1 or WP_077806341.1 or WP_077806872.1 or WP_077807602.1

16. Ammonia reversible transport (periplasm) (NH4tpp)
   Ammonium [periplasm] <=> Ammonium [cytosol]
   Genes: WP_077808500.1 (can also be spontaneous)

17. Nitrate transport in via nitrite antiport (periplasm) (NO3t7pp)
   Nitrite [cytosol] + Nitrate [periplasm] => Nitrate [cytosol] + Nitrite [periplasm]

18. O2 transport via diffusion (periplasm) (O2tpp)
   O2 [periplasm] <=> O2 [cytosol]
   Genes: none (spontaneous)

19. Phosphate reversible transport via symport (periplasm) (PIt2rpp)
   H+ [periplasm] + Phosphate [periplasm] <=> H+ [cytosol] + Phosphate [cytosol]
   Genes: WP_077805730.1 or WP_077806717.1

20. Phosphate transport via ABC system (uptake, periplasm) (PIuabcpp), EC 3.6.3.27
   ATP [cytosol] + H2O [cytosol] + Phosphate [periplasm] => ADP [cytosol] + H+ [cytosol] + 2 Phosphate [cytosol]
   Genes: WP_077806407.1 and WP_077806408.1 and WP_077808344.1 and WP_077808569.1

21. Sulfate transport in via proton symport (periplasm to cytoplasm) (SO4t2pp)
   H+ [periplasm] + Sulfate [periplasm] => H+ [cytosol] + Sulfate [cytosol]

22. Zinc (Zn+2) transport out via proton antiport (periplasm) (ZN2t3pp)
   Zinc [cytosol] + H+ [periplasm] => H+ [cytosol] + Zinc [periplasm]
   Genes: WP_077807097.1 or WP_077808438.1

23. Cadmium (Cd+2) transport out via proton antiport (periplasm) (CD2t3pp)
   Cadmium [cytosol] + H+ [periplasm] => H+ [cytosol] + Cadmium [periplasm]
   Genes: WP_077807097.1 or WP_077808438.1

24. Cadmium (+2) transport in via permease (no H+) (CD2tpp)
   Cadmium [periplasm] => Cadmium [cytosol]

25. Cobalt (Co+2) transport out via proton antiport (periplasm) (COBALT2t3pp)
   Co2+ [cytosol] + H+ [periplasm] => H+ [cytosol] + Co2+ [periplasm]
   Genes: WP_077807097.1 or WP_077808438.1

26. Cobalt transport in via permease (no H+) (COBALT2tpp)
   Co2+ [periplasm] => Co2+ [cytosol]
   Genes: WP_077807012.1

27. Iron (II) transport via ABC system (periplasm) (FE2abcpp)
   ATP [cytosol] + H2O [cytosol] + Fe2+ [periplasm] => ADP [cytosol] + Fe2+ [cytosol] + H+ [cytosol] + Phosphate [cytosol]
   Genes: WP_077808234.1

28. Iron (Fe+2) transport out via proton antiport (periplasm) (FE2t3pp)
   Fe2+ [cytosol] + H+ [periplasm] => H+ [cytosol] + Fe2+ [periplasm]
   Genes: WP_077808438.1

29. Ferroxidase (FEROpp), EC 1.16.3.1
   4 Fe2+ + 4 H+ + O2 => 4 Fe3+ + 2 H2O  (periplasm)
   Genes: WP_077807078.1

30. Potassium transport in via proton symport (periplasm) (Kt2pp)
   H+ [periplasm] + Potassium [periplasm] => H+ [cytosol] + Potassium [cytosol]
   Genes: WP_077808039.1

31. Potassium transport out via proton antiport (periplasm) (Kt3pp)
   Potassium [cytosol] + H+ [periplasm] => H+ [cytosol] + Potassium [periplasm]
   Genes: WP_077805633.1

32. Nickle (Ni+2) transport out via proton antiport (periplasm) (NI2t3pp)
   Nickel [cytosol] + H+ [periplasm] => H+ [cytosol] + Nickel [periplasm]
   Genes: WP_077807097.1 or WP_077808438.1

33. Nickel (+2) transport in via permease (no H+) (NI2tpp)
   Nickel [periplasm] => Nickel [cytosol]
   Genes: WP_077807012.1